Biosynthesis of various plant secondary metabolites - Aureimonas altamirensis
KEGG pathway aalm00999
Organism: Aureimonas altamirensis (Prokaryotes > Bacteria > Alphaproteobacteria > Aureimonas)
The steps and any description are KEGG's general ones. This genome's genes are matched to them by orthology.
Only part of this genome's gene assignments is listed here.
Class: Metabolism > Biosynthesis of other secondary metabolites

[Reactions]
- L-Methionine => S-Adenosyl-L-methionine. Orthophosphate + Diphosphate + S-Adenosyl-L-methionine <=> ATP + L-Methionine + H2O (R00177, EC 2.5.1.6). Catalysed by S-adenosylmethionine synthetase: metK (LUX29_06245).
